Arginine and proline metabolism in Anaerovorax odorimutans DSM 5092
Subsystem of AGORA2 Anaerovorax odorimutans DSM 5092, a genome-scale metabolic model of Anaerovorax odorimutans DSM 5092, version 2.01. It holds 16 reactions and 18 genes.

1. 5-deoxyadenosine nuclosidase
   5-Deoxyadenosine + H2O -> 5-deoxyribose + Adenine  (cytosol)

2. acetylornithine transaminase, EC 2.6.1.11
   N(2)-acetyl-L-ornithine + 2-Oxoglutarate <-> 2-acetamido-5-oxopentanoate + L-glutamate  (cytosol)
   Genes: K292_RS0108925
   MetaNetX MNXR30610

3. glutamate 5-kinase, EC 2.7.2.11
   ATP + L-glutamate -> ADP + L-Glutamate 5-phosphate  (cytosol)
   Genes: K292_RS0107260
   MetaNetX MNXR32778

4. Glutamate-5-semialdehyde dehydrogenase, reversible, EC 1.2.1.41
   L-Glutamate 5-phosphate + H+ + NADPH <-> L-Glutamate 5-semialdehyde + NADP+ + phosphate  (cytosol)
   Genes: K292_RS0107285
   MetaNetX MNXR2454

5. ornithine transacetylase, EC 2.3.1.35
   N(2)-acetyl-L-ornithine + L-glutamate <-> N-acetyl-L-glutamate(2-) + Ornithine  (cytosol)
   Genes: K292_RS0108935
   MetaNetX MNXR32051

6. acetylglutamate kinase, EC 2.7.2.8
   N-acetyl-L-glutamate(2-) + ATP -> N-acetyl-L-gamma-glutamyl phosphate(3-) + ADP  (cytosol)
   Genes: K292_RS0108930
   MetaNetX MNXR382

7. Adenosylmethionine Decarboxylase, EC 4.1.1.50
   S-Adenosyl-L-methionine + H+ -> S-Adenosylmethioninamine + CO2  (cytosol)
   Genes: K292_RS0110140
   Rhea 15984; KEGG R00178; MetaNetX MNXR95455

8. agmatinase, EC 3.5.3.11
   agmatinium(2+) + H2O -> Putrescine + Urea  (cytosol)
   Genes: K292_RS0102985 or K292_RS0109155
   MetaNetX MNXR558

9. Putrescine Transaminase, EC 2.6.1.29
   2-Oxoglutarate + Putrescine -> 4-Aminobutanal + L-glutamate  (cytosol)
   Genes: K292_RS0114650 or K292_RS0101490
   MetaNetX MNXR32288

10. Arginine deiminase, EC 3.5.3.6
   L-arginine + H2O -> L-citrulline + Ammonium  (cytosol)
   Genes: K292_RS0108885
   MetaNetX MNXR81722

11. Carbamate kinase, EC 2.7.2.2
   ATP + CO2 + Ammonium <-> ADP + Carbamoyl phosphate + 2 H+  (cytosol)
   Genes: K292_RS0103425
   MetaNetX MNXR81878

12. L-Erythro-4-Hydroxyglutamate:2-Oxoglutarate Aminotransferase, EC 2.6.1.1
   2-Oxoglutarate + erythro-4-hydroxy-L-glutamate(1-) -> 4-hydroxy-2-oxoglutarate(2-) + L-glutamate  (cytosol)
   Genes: K292_RS0109290 or K292_RS0111530 or K292_RS0113970
   MetaNetX MNXR33771

13. 5-Methylthioribose-1-Phosphate Isomerase, EC 5.3.1.23
   5-Methylthio-5-deoxy-D-ribose 1-phosphate <-> 5-Methylthio-5-deoxy-D-ribulose 1-phosphate  (cytosol)
   Genes: K292_RS0114710
   Rhea 19992; KEGG R04420; MetaNetX MNXR101759

14. N-Carbamoylputrescine amidase, EC 3.5.1.53
   H2O + 2 H+ + N-Carbamoylputrescine -> CO2 + Ammonium + Putrescine  (cytosol)
   Genes: K292_RS0103170
   MetaNetX MNXR82011

15. L-ProlineNADP+ 5-oxidoreductase, EC 1.5.1.2
   NADP+ + L-proline <-> 1-Pyrroline-5-carboxylate + 2 H+ + NADPH  (cytosol)
   Genes: K292_RS0107255
   MetaNetX MNXR7299

16. L-ProlineNAD+ 5-Oxidoreductase, EC 1.5.1.2, 1.5.99.8
   NAD+ + L-proline -> 1-Pyrroline-5-carboxylate + 2 H+ + NADH  (cytosol)
   Genes: K292_RS0107255
   Rhea 14108; KEGG R01248; MetaNetX MNXR102303